D-alanine biosynthesis in Phytohabitans flavus

Class: Amino-acid biosynthesis. Proteins placed by automatic annotation (unreviewed entries).

Sub-pathway: D-alanine from L-alanine
Step 1 of 1: alanine racemase (EC 5.1.1.1). Genes: alr_1 (Pflav_001150, A0A6F8XIR8), alr_2 (Pflav_078490, A0A6F8Y5Y4)
  L-alanine = D-alanine [RHEA:20249]
